Organism: Limimaricola pyoseonensis. Proteins placed by automatic annotation (unreviewed entries).

Member: lipid IVA 3-deoxy-D-manno-octulosonic acid transferase (EC 2.4.99.12). Genes: SAMN04488567_0484 (A0A1G6ZCU6), SAMN04488567_2368 (A0A1G7F037)
  lipid IVA (E. coli) + CMP-3-deoxy-beta-D-manno-octulosonate = alpha-Kdo-(2->6)-lipid IVA (E. coli) + CMP + H(+) [RHEA:28066]

Pathway: LPS core biosynthesis (bacterial outer membrane biogenesis) in Limimaricola pyoseonensis.
